Organism: Drechslerella stenobrocha 248. Proteins placed by automatic annotation (unreviewed entries).

Other members. Genes: DRE_01786 (W7HYI4)

Pathway: guanine degradation (purine metabolism) in Drechslerella stenobrocha 248.
